AGORA2 Methylobacterium radiotolerans JCM 2831: Reactions with no subsystem
Organism: Methylobacterium radiotolerans JCM 2831
1 reaction.

1. biomass512
   0.0030965 10-Formyltetrahydrofolate + 0.0030965 2-Demethylmenaquinone 8 + 0.0030965 5-Methyltetrahydrofolate + 0.0030965 acyl carrier protein + 0.025011 Peptidoglycan polymer (n subunits) + 0.0030965 Adenosylcobalamin + 0.42793 L-alanine + 0.0030965 S-Adenosyl-L-methionine + 0.2467 L-arginine + 0.20083 L-asparagine + 0.20083 L-aspartate + 40.1102 ATP + 0.0030965 calcium(2+) + 0.0030965 Chloride + 0.010648 cardiolipin (tetraoctadecanoyl, n-C18:0) + 0.010648 cardiolipin (14-methyl-hexadecanoyl, anteiso-C17) + 0.010648 cardiolipin (15-methyl-hexadecanoyl, iso-C17) + 0.0030965 CoA + 0.0030965 Co2+ + 0.025011 core oligosaccharide lipid A + 0.084104 CTP + 0.0030965 Cu2+ + 0.076146 L-cysteine + 0.0092786 dATP + 0.022756 dCTP + 0.022756 dGTP + DNA replication + 0.02504 dTDP-L-rhamnose + 0.0092786 dTTP + 0.0030965 FAD + 0.0030965 Fe2+ + 0.0030965 Fe3+ + 0.21909 L-glutamine + 0.21909 L-glutamate + 0.50987 Glycine + 0.0030965 Reduced glutathione + 0.13541 GTP + 35.5403 H2O + 0.079264 L-histidine + 0.2418 L-isoleucine + 0.0030965 potassium + 0.02504 KDO(2)-lipid IV(A) with laurate + 0.37539 L-leucine + 0.28544 L-lysine + 0.1278 L-methionine + 0.0030965 magnesium + 0.0030965 Mn2+ + 0.0030965 Menaquinone 8 + 0.0030965 NAD+ + 0.0030965 NADP+ + 0.010648 phosphatidylethanolamine (dioctadecanoyl, n-C18:0) + 0.010648 Phosphatidylethanolamine (14-methyl-hexadecanoyl, anteiso-C17) + 0.010648 Phosphatidylethanolamine (15-methyl-hexadecanoyl, iso-C17) + 0.010648 Phosphatidylglycerol (dioctadecanoyl, n-C18:0) + 0.010648 Phosphatidylglycerol (14-methyl-hexadecanoyl, anteiso-C17) + 0.010648 Phosphatidylglycerol (15-methyl-hexadecanoyl, iso-C17) + 0.15452 L-phenylalanine + 0.0030965 Protoheme + 0.18435 L-proline + Protein biosynthesis + 0.0030965 Putrescine + 0.0030965 Pyridoxal 5-phosphate + 0.0030965 Ubiquinone-8 + 0.0030965 Riboflavin + RNA transcription + 0.17946 L-serine + 0.0030965 Siroheme + 0.0030965 sulfate + 0.0030965 Spermidine + 0.0030965 5,6,7,8-Tetrahydrofolate + 0.0030965 Thiamine diphosphate + 0.21107 L-threonine + 0.047202 L-tryptophan + 0.12068 L-tyrosine + 0.025011 Undecaprenyl diphosphate + 0.090832 UTP + 0.35223 L-valine + 0.0030965 Zinc → 0.025011 Peptidoglycan polymer (n-1 subunits) + 40 ADP + 0.0030965 apoprotein + Produced biomass + 0.0030965 Cobinamide + 0.0030965 5,6-Dimethylbenzimidazole + 40 H+ + 39.9969 phosphate + 0.48459 Diphosphate  (cytoplasm)